Lipopolysaccharide biosynthesis in Sphingomonas trueperi

Class: Bacterial outer membrane biogenesis. Proteins placed by automatic annotation (unreviewed entries).

Member: 3-deoxy-8-phosphooctulonate synthase (EC 2.5.1.55). Genes: kdsA (GGR89_000476, A0A7X6BAR3)
  D-arabinose 5-phosphate + phosphoenolpyruvate + H2O = 3-deoxy-alpha-D-manno-2-octulosonate-8-phosphate + phosphate [RHEA:14053]
